Organism: Rattus norvegicus (translated from human by orthology)
Modification: phosphorylation
Evidence: text mining, prediction, high-throughput screens or automatic expansion of pathway diagrams; not curated as such by hand; the effect may be indirect

Proteins and sites reported downstream:
- Pdlim5: Ser111 [PhosphoNetworks]; Ser137 [PhosphoNetworks]; Ser313 [PhosphoNetworks]; Ser355 [PhosphoNetworks]

Upstream protein: Mapk6
Protein name: Mitogen-activated protein kinase 6